# Phosphotransferase system (PTS) - Staphylococcus schweitzeri
KEGG pathway ssh02060
Organism: Staphylococcus schweitzeri (Prokaryotes > Bacteria > Bacilli > Staphylococcus)
Genes are placed on KEGG's reference pathway by orthology. The organism may not use every step.
Class: Environmental Information Processing > Membrane transport

Interactions and regulation (reference wiring, genes placed by orthology):
  Key: -> activation, -| inhibition, => induced expression, =| repressed expression, --- binding, -+- dissociation, ..> indirect effect, -/- lost interaction, ... state change.
  ptsI -> ptsH (phosphorylation)
  ptsH -> crr; glcB_1; the complex of ptsG_2 + crr; sacX/NCTC13712_00146 [scrA]; the complex of treB + crr; the complex of lacE + lacF; mtlF/mtlA; the complex of gatB_1 + gatC_1 + fruA_1; the complex of ulaA + cmtB + NCTC13712_00277 [ulaB]; ptsG_1/glcB_2; manP (phosphorylation)
  crr is linked to D-Glucose 6-phosphate (relation type not given)
  ptsG_1/glcB_2 is linked to D-Glucose 6-phosphate (relation type not given)
  glcB_1 is linked to N-Acetyl-D-glucosamine 6-phosphate (relation type not given)
  The complex of ptsG_2 + crr is linked to Maltose 6'-phosphate/D-Glucose 6-phosphate (relation type not given)
  sacX/NCTC13712_00146 [scrA] is linked to Sucrose 6-phosphate (relation type not given)
  crr is linked to Arbutin 6-phosphate/Salicin 6-phosphate/6-Phospho-beta-D-glucosyl-(1,4)-D-glucose (relation type not given)
  crr is linked to N-Acetylmuramic acid 6-phosphate (relation type not given)
  The complex of treB + crr is linked to alpha,alpha'-Trehalose 6-phosphate (relation type not given)
  The complex of gatB_1 + gatC_1 + fruA_1 is linked to Galactitol 1-phosphate (relation type not given)
  manP -> D-Mannose 6-phosphate (phosphorylation)
  mtlF/mtlA is linked to D-Mannitol 1-phosphate (relation type not given)
  The complex of lacE + lacF is linked to Lactose 6'-phosphate (relation type not given)
  The complex of ulaA + cmtB + NCTC13712_00277 [ulaB] is linked to L-Ascorbate 6-phosphate (relation type not given)
  ptsH -> fruA_2 (phosphorylation)
  D-Glucose is linked to crr (relation type not given)
  lacC_1 is linked to beta-D-Fructose 1,6-bisphosphate (relation type not given)
  N-Acetyl-D-glucosamine is linked to glcB_1 (relation type not given)
  Maltose/D-Glucose is linked to the complex of ptsG_2 + crr (relation type not given)
  D-Glucose/D-Glucoside is linked to ptsG_1/glcB_2 (relation type not given)
  Sucrose is linked to sacX/NCTC13712_00146 [scrA] (relation type not given)
  Arbutin/Salicin/Cellobiose is linked to crr (relation type not given)
  alpha,alpha-Trehalose is linked to the complex of treB + crr (relation type not given)
  N-Acetylmuramate is linked to crr (relation type not given)
  Galactitol is linked to the complex of gatB_1 + gatC_1 + fruA_1 (relation type not given)
  Lactose is linked to the complex of lacE + lacF (relation type not given)
  Mannitol is linked to mtlF/mtlA (relation type not given)
  D-Mannose -> manP (phosphorylation)
  Ascorbate is linked to the complex of ulaA + cmtB + NCTC13712_00277 [ulaB] (relation type not given)

Genes:
  ptsI (NCTC13712_01030): Phosphoenolpyruvate-protein phosphotransferase [K08483; EC 2.7.3.9]
  ptsH (NCTC13712_01029): Phosphocarrier protein HPr [K02784]
  ptsG_1 (NCTC13712_00143): EIICBA-Glc [K20118; EC 2.7.1.199]
  glcB_2 (NCTC13712_02492): PTS system glucoside-specific EIICBA component [K20118; EC 2.7.1.199]
  crr (NCTC13712_01414): Glucose-specific phosphotransferase enzyme IIA component [K02777; EC 2.7.1.-]
  glcB_1 (NCTC13712_01717): EIICBA-Glc 2 [K02804; EC 2.7.1.193]
  ptsG_2 (NCTC13712_00188): EIICBA-Glc [K02791; EC 2.7.1.199, 2.7.1.208]
  NCTC13712_00146: PTS system EIIBC component SA0186 [K02810; EC 2.7.1.211]
  sacX (NCTC13712_02329): PTS system sac EIIBC component [K02810; EC 2.7.1.211]
  ptsG_4 (NCTC13712_02270): EIICBA-Glc 1 [K02750; EC 2.7.1.208, 2.7.1.-]
  treB (NCTC13712_00400): EIIBC-Tre [K02819; EC 2.7.1.201]
  manP (NCTC13712_02596): EIIBCA-Man [K25814; EC 2.7.1.191]
  mtlF (NCTC13712_02095): Mannitol-specific phosphotransferase enzyme IIA component [K02798; EC 2.7.1.197]
  mtlA (NCTC13712_02093): EIICB-Mtl [K02800; EC 2.7.1.197]
  lacF (NCTC13712_02136): Lactose-specific phosphotransferase enzyme IIA component [K02786; EC 2.7.1.207]
  lacE (NCTC13712_02135): EIICB-Lac [K02788; EC 2.7.1.207]
  fruA_1 (NCTC13712_00191): EIIABC-Fru [K02773; EC 2.7.1.200]
  gatB_1 (NCTC13712_00192): Galactitol-specific phosphotransferase enzyme IIB component [K02774; EC 2.7.1.200]
  gatC_1 (NCTC13712_00193): PTS system galactitol-specific EIIC component [K02775]
  cmtB (NCTC13712_00278): Mannitol-specific cryptic phosphotransferase enzyme IIA component [K02821; EC 2.7.1.194]
  NCTC13712_00277: PTS system ascorbate-specific transporter subunits IICB [K02822; EC 2.7.1.194]
  ulaA (NCTC13712_00276): Ascorbate-specific PTS system EIIC component [K03475]
  fruA_2 (NCTC13712_00665): EIIABC-Fru [K02770; EC 2.7.1.202]
  lacC_1 (NCTC13712_00664): Tagatose-6-phosphate kinase [K00882; EC 2.7.1.56]
